Pathway: Citrate cycle (TCA cycle) - Dolichospermum sp. UHCC 0315A
KEGG pathway dou00020
Organism: Dolichospermum sp. UHCC 0315A (Prokaryotes > Bacteria > Cyanobacteriota > Dolichospermum)
The steps and any description are KEGG's general ones. This genome's genes are matched to them by orthology.
Class: Metabolism > Carbohydrate metabolism

Citrate cycle, first carbon oxidation, oxaloacetate => 2-oxoglutarate (module M00010, complete in this genome)
1) Oxaloacetate + Acetyl-CoA <=> Citrate. Citrate + CoA <=> Acetyl-CoA + H2O + Oxaloacetate (R00351, EC 2.3.3.5). Catalysed by 2-methylcitrate synthase: gltA (BMF77_00458).
2) Citrate <=> Isocitrate. Citrate <=> cis-Aconitate + H2O (R01325, EC 4.2.1.3). Catalysed by aconitate hydratase 2 / 2-methylisocitrate dehydratase: acnB (BMF77_01051). Then: Isocitrate <=> cis-Aconitate + H2O (R01900, EC 4.2.1.3). Catalysed by aconitate hydratase 2 / 2-methylisocitrate dehydratase: acnB. Alternatively: Citrate <=> Isocitrate (R01324, EC 4.2.1.3). Catalysed by aconitate hydratase 2 / 2-methylisocitrate dehydratase: acnB.
3) Isocitrate => 2-Oxoglutarate. Isocitrate + NADP+ <=> Oxalosuccinate + NADPH + H+ (R01899, EC 1.1.1.42). Catalysed by isocitrate dehydrogenase: icd (BMF77_02546). Then: Oxalosuccinate <=> 2-Oxoglutarate + CO2 (R00268, EC 1.1.1.42). Catalysed by isocitrate dehydrogenase: icd. Alternatively: Isocitrate + NADP+ <=> 2-Oxoglutarate + CO2 + NADPH + H+ (R00267, EC 1.1.1.42). Catalysed by isocitrate dehydrogenase: icd.

Pyruvate oxidation, pyruvate => acetyl-CoA (module M00307, complete in this genome)
1) Pyruvate + Thiamin diphosphate => 2-(alpha-Hydroxyethyl)thiamine diphosphate. Pyruvate + Thiamin diphosphate <=> 2-(alpha-Hydroxyethyl)thiamine diphosphate + CO2 (R00014, EC 1.2.4.1). Catalysed by pyruvate dehydrogenase E1 component subunit alpha: acoA (BMF77_00266); pyruvate dehydrogenase E1 component subunit beta: bfmBAB (BMF77_04149).
2) 2-(alpha-Hydroxyethyl)thiamine diphosphate + Enzyme N6-(lipoyl)lysine <=> [Dihydrolipoyllysine-residue acetyltransferase] S-acetyldihydrolipoyllysine + Thiamin diphosphate (R03270, EC 1.2.4.1). Catalysed by pyruvate dehydrogenase E1 component subunit alpha: acoA; pyruvate dehydrogenase E1 component subunit beta: bfmBAB.
3) [Dihydrolipoyllysine-residue acetyltransferase] S-acetyldihydrolipoyllysine <=> Acetyl-CoA + Enzyme N6-(dihydrolipoyl)lysine. Acetyl-CoA + Enzyme N6-(dihydrolipoyl)lysine <=> CoA + [Dihydrolipoyllysine-residue acetyltransferase] S-acetyldihydrolipoyllysine (R02569, EC 2.3.1.12). Catalysed by pyruvate dehydrogenase E2 component (dihydrolipoyllysine-residue acetyltransferase): pdhC (BMF77_02928).
* Alternative to steps 1-3: Pyruvate => Acetyl-CoA. Pyruvate + CoA + NAD+ <=> Acetyl-CoA + CO2 + NADH + H+ (R00209, EC 1.2.1.104). Catalysed by pyruvate dehydrogenase E1 component subunit alpha: acoA; pyruvate dehydrogenase E1 component subunit beta: bfmBAB; dihydrolipoyl dehydrogenase: lpdA (BMF77_03180); pyruvate dehydrogenase E2 component (dihydrolipoyllysine-residue acetyltransferase): pdhC. Alternatively: 2 Reduced ferredoxin + Acetyl-CoA + CO2 + 2 H+ <=> 2 Oxidized ferredoxin + Pyruvate + CoA (R01196, EC 1.2.7.1). Catalysed by pyruvate-ferredoxin/flavodoxin oxidoreductase: nifJ_1 (BMF77_00527), nifJ_2 (BMF77_03979). Alternatively: Pyruvate + CoA + Oxidized flavodoxin <=> Acetyl-CoA + CO2 + Reduced flavodoxin (R10866, EC 1.2.8.1). Catalysed by pyruvate-ferredoxin/flavodoxin oxidoreductase: nifJ_1, nifJ_2.
4) Enzyme N6-(dihydrolipoyl)lysine <=> Enzyme N6-(lipoyl)lysine. Enzyme N6-(dihydrolipoyl)lysine + NAD+ <=> Enzyme N6-(lipoyl)lysine + NADH + H+ (R07618, EC 1.8.1.4). Catalysed by dihydrolipoyl dehydrogenase: lpdA.

Citrate cycle (TCA cycle, Krebs cycle) (module M00009, partly present)
1) Acetyl-CoA + Oxaloacetate <=> Citrate. Reaction R00351 (gltA), as in step 1 of module M00010.
2) Citrate <=> Isocitrate. Reaction R01325 (acnB), as in step 2 of module M00010. Then: Reaction R01900 (acnB), as in step 2 of module M00010. Alternatively: Reaction R01324 (acnB), as in step 2 of module M00010.
3) Isocitrate => 2-Oxoglutarate. Reaction R01899 (icd), as in step 3 of module M00010. Then: Reaction R00268 (icd), as in step 3 of module M00010. Alternatively: Reaction R00267 (icd), as in step 3 of module M00010.
4) 2-Oxoglutarate + Enzyme N6-(lipoyl)lysine => [Dihydrolipoyllysine-residue succinyltransferase] S-succinyldihydrolipoyllysine. Reaction R00621 then R03316 or R01700. No gene is listed for this step.
5) [Dihydrolipoyllysine-residue succinyltransferase] S-succinyldihydrolipoyllysine <=> Succinyl-CoA + Enzyme N6-(dihydrolipoyl)lysine. Reaction R02570. No gene is listed for this step.
6) Enzyme N6-(dihydrolipoyl)lysine <=> Enzyme N6-(lipoyl)lysine. Reaction R07618 (lpdA), as in step 4 of module M00307.
7) Succinyl-CoA <=> Succinate. ATP + Succinate + CoA <=> ADP + Orthophosphate + Succinyl-CoA (R00405, EC 6.2.1.5). Catalysed by succinyl-CoA synthetase alpha subunit: sucD_1 (BMF77_02436); succinyl-CoA synthetase beta subunit: sucC (BMF77_02433).
8) Succinate <=> Fumarate. Quinone + Succinate <=> Hydroquinone + Fumarate (R02164, EC 1.3.5.1). Catalysed by succinate dehydrogenase flavoprotein subunit: frdA_1 (BMF77_01291); succinate dehydrogenase iron-sulfur subunit: sdhB (BMF77_00847); succinate dehydrogenase cytochrome b subunit: BMF77_02325.
9) Fumarate <=> (S)-Malate. Reaction R01082. No gene is listed for this step.
10) (S)-Malate => Oxaloacetate. Reaction R00342 or R00361. No gene is listed for this step.

Modules complete in this genome
* Citrate cycle, first carbon oxidation, oxaloacetate => 2-oxoglutarate (M00010)
* Pyruvate oxidation, pyruvate => acetyl-CoA (M00307)
